Organism: Bifidobacterium moraviense. Proteins placed by automatic annotation (unreviewed entries).

Sub-pathway: D-alanine from L-alanine
Step 1 of 1: alanine racemase (EC 5.1.1.1). Genes: G1C96_1932 (A0A7Y0HZF1)
  L-alanine = D-alanine [RHEA:20249]

Pathway: D-alanine biosynthesis (amino-acid biosynthesis) in Bifidobacterium moraviense.
